# Protein homeostasis > protein quality control > smallHsp holdase chaperone activities > class-C-I protein

Organism: Schrenkiella parvula
Source: MapMan bin assignment (PLAZA 5.0)

Genes assigned to this bin (3):
- Sp4g12220
- Sp5g15400
- Sp6g21390

Identifier: 19.1.8.1
Parent bin: Protein homeostasis > protein quality control > smallHsp holdase chaperone activities
